Pathway: Xylene degradation - Pseudomonas iranensis
KEGG pathway pie00622
Organism: Pseudomonas iranensis (Prokaryotes > Bacteria > other Gammaproteobacteria > Pseudomonas)
Genes are placed on KEGG's reference pathway by orthology. The organism may not use every step.
Only part of this genome's gene assignments is listed here.
Class: Metabolism > Xenobiotics biodegradation and metabolism

[Reactions]
* 2-Hydroxy-5-methyl-cis,cis-muconate <=> 2-Oxo-5-methyl-cis-muconate (R05389, EC 5.3.2.6). Catalysed by 4-oxalocrotonate tautomerase: HU724_015000.
